Organism: Arabidopsis thaliana
Source: MapMan bin assignment (Mercator4 X4, Ensembl Plants 39)

Genes assigned to this bin (2):
- NUC-L1 (nucleolin like 1)
- NUC-L2 (nucleolin like 2)

MapMan bin: RNA biosynthesis > rRNA biogenesis > Nucleolin rDNA chromatin transcription factor
Identifier: 15.6.1
Parent bin: RNA biosynthesis > rRNA biogenesis
